Benzoate degradation in Methanosaeta harundinacea (strain 6Ac)
Subsystem of Path2Models BMID000000142829, a genome-scale metabolic model of Methanosaeta harundinacea (strain 6Ac). It holds 1 reaction and 1 gene.
The model assigns no subsystems; reactions are grouped by the KEGG pathway of their KEGG reaction, so a group may be only a fragment of its pathway. Arrows are two-way because the pipeline did not curate directions.

- CoA + acetoacetyl-CoA(4-) <-> 2 acetyl-CoA(4-) in the intracellular. Acetyl-CoA:acetyl-CoA C-acetyltransferase (EC 2.3.1.16, 2.3.1.9), encoded by MHAR_RS10630. KEGG R00238.